A KEGG organism pathway
Organism: Crystallibacter crystallopoietes (Prokaryotes > Bacteria > Actinomycetota > Crystallibacter)
Derived from the reference map by orthology, which does not show that the pathway is active here.

[Reactions]
GlcNAc-pyrophosphoryldecaprenol + dTDP-L-rhamnose => Rhamnosyl-N-acetyl-glucosaminyl-decaprenyl diphosphate. dTDP-L-rhamnose + GlcNAc-pyrophosphoryldecaprenol <=> dTDP + Rhamnosyl-N-acetyl-glucosaminyl-decaprenyl diphosphate (R12077, EC 2.4.1.289). Catalysed by N-acetylglucosaminyl-diphospho-decaprenol L-rhamnosyltransferase: AC20117_14740.

The pathway described above: Arabinogalactan biosynthesis - Mycobacterium - Crystallibacter crystallopoietes
KEGG pathway acry00572
Class: Metabolism > Glycan biosynthesis and metabolism
